A KEGG organism pathway
Organism: Mycolicibacterium fallax (Prokaryotes > Bacteria > Actinomycetota > Mycolicibacterium)
Genes are placed on KEGG's reference pathway by orthology. The organism may not use every step.

## Reactions
* L-Asparagine => L-Aspartate. L-Asparagine + H2O <=> L-Aspartate + Ammonia (R00485, EC 3.5.1.1). Catalysed by L-asparaginase: ansA (MFAL_06800).
* Glycine <=> L-Serine. 5,10-Methylenetetrahydrofolate + Glycine + H2O <=> Tetrahydrofolate + L-Serine (R00945, EC 2.1.2.1). Catalysed by glycine hydroxymethyltransferase: glyA (MFAL_37810).

The pathway described above: Cyanoamino acid metabolism - Mycolicibacterium fallax
KEGG pathway mfx00460
Class: Metabolism > Metabolism of other amino acids
